MapMan bin: Amino acid metabolism > amino acid degradation > arginine
Species: Chenopodium quinoa
Database: MapMan bin assignment (MapMan store resource 546)
Identifier: 4.6.1
Parent bin: Amino acid metabolism > amino acid degradation
Child terms with annotated genes: Amino acid metabolism > amino acid degradation > arginine > arginase (2); Amino acid metabolism > amino acid degradation > arginine > urease (2); Amino acid metabolism > amino acid degradation > arginine > urease accessory protein activities (7); Amino acid metabolism > amino acid degradation > arginine > cyanase (CYN) (2)

Amino acid metabolism > amino acid degradation > arginine > arginase (2):
aur62004190-ra, aur62013655-ra

Amino acid metabolism > amino acid degradation > arginine > urease (2):
aur62005583-ra aur62024147-ra

Amino acid metabolism > amino acid degradation > arginine > urease accessory protein activities (7):
- aur62000245-ra
- aur62027525-ra
- aur62030221-ra
- aur62030223-ra
- aur62037908-ra
- aur62040160-ra
- aur62040161-ra

Amino acid metabolism > amino acid degradation > arginine > cyanase (CYN) (2):
- aur62002173-ra
- aur62015536-ra
